# Cationic antimicrobial peptide (CAMP) resistance - Caldimonas thermodepolymerans
KEGG pathway sthm01503
Organism: Caldimonas thermodepolymerans (Prokaryotes > Bacteria > Betaproteobacteria > Caldimonas)
Derived from the reference map by orthology, which does not show that the pathway is active here.
Class: Human Diseases > Drug resistance: antimicrobial

## Interactions and regulation (reference wiring, genes placed by orthology)
  Key: -> activation, -| inhibition, => induced expression, =| repressed expression, --- binding, -+- dissociation, ..> indirect effect, -/- lost interaction, ... state change.
  IS481_16550 [acrA]/IS481_10085 [acrA]/IS481_11665 [acrA] --- IS481_16545 [acrB]/IS481_10080 [acrB]
  the complex of IS481_16550 [acrA]/IS481_10085 [acrA]/IS481_11665 [acrA] + IS481_16545 [acrB]/IS481_10080 [acrB] --- IS481_11685 [tolC]
  lpxA -> KDO2-lipid A

## Genes
  IS481_11640: phosphoethanolamine--lipid A transferase [K03760; EC 2.7.8.43]
  IS481_13040: copper resistance protein NlpE N-terminal domain-containing protein [K06079]
  IS481_06860: N-acetylmuramoyl-L-alanine amidase [K01448; EC 3.5.1.28]
  IS481_04250: trypsin-like peptidase domain-containing protein [K04771; EC 3.4.21.107]
  IS481_04625: DegQ family serine endoprotease [K04771; EC 3.4.21.107]
  IS481_05625: serine protease [K04771; EC 3.4.21.107]
  IS481_01005: thiol:disulfide interchange protein DsbA/DsbL [K03673; EC 1.8.4.15]
  IS481_10430: peptidyl-prolyl cis-trans isomerase [K03767; EC 5.2.1.8]
  IS481_16550: efflux RND transporter periplasmic adaptor subunit [K03585]
  IS481_10085: efflux RND transporter periplasmic adaptor subunit [K03585]
  IS481_11665: efflux RND transporter periplasmic adaptor subunit [K03585]
  IS481_16545: multidrug efflux RND transporter permease subunit [K18138]
  IS481_10080: efflux RND transporter permease subunit [K18138]
  IS481_11685: TolC family outer membrane protein [K12340]
  lpxA (IS481_09785): acyl-ACP--UDP-N-acetylglucosamine O-acyltransferase [K00677; EC 2.3.1.129]
